One subsystem of Gut microbiome atlas model msp_0988, a genome-scale metabolic model of unclassified Oscillibacter (metagenomic species pangenome msp_0988): 4 reactions.
The model file names no subsystems; reactions are grouped by the subsystem or pathway that their identifiers have in BiGG, VMH, KEGG or MetaCyc, so a group may be only a fragment of its pathway.

1. Carbonic acid hydro-lyase, EC 4.2.1.1
   H+ + H2CO3 <-> H2O + CO2  (cytosol)

2. Ammonia:(acceptor) oxidoreductase, EC 1.7.1.10, 1.7.99.1
   NADH + 2 H+ + Hydroxylamine -> H2O + NAD + NH3  (cytosol)

3. ATP:carbamate phosphotransferase, EC 2.7.2.2
   ADP + Carbamoylphosphate -> ATP + H+ + Carbamate  (cytosol)

4. ammonia:ferricytochrome-c oxidoreductase, EC 1.7.2.2
   2 H2O + NH3 + 6 Cytochrome c3+ -> 8 H+ + Nitrite + 6 Cytochrome c2+  (cytosol)

Subsystem: Nitrogen metabolism